Organism: Polymorphum gilvum SL003B-26A1. Proteins placed by automatic annotation (unreviewed entries).

Member: 3-deoxy-8-phosphooctulonate synthase (EC 2.5.1.55). Genes: kdsA (SL003B_2230, F2IZS9)
  D-arabinose 5-phosphate + phosphoenolpyruvate + H2O = 3-deoxy-alpha-D-manno-2-octulosonate-8-phosphate + phosphate [RHEA:14053]
Member: 3-deoxy-manno-octulosonate cytidylyltransferase (EC 2.7.7.38). Genes: kdsB (SL003B_4293, F2IVJ2)
  3-deoxy-alpha-D-manno-oct-2-ulosonate + CTP = CMP-3-deoxy-beta-D-manno-octulosonate + diphosphate [RHEA:23448]

Pathway: lipopolysaccharide biosynthesis (bacterial outer membrane biogenesis) in Polymorphum gilvum SL003B-26A1.
